A KEGG organism pathway
Organism: Kosmotoga olearia (Prokaryotes > Bacteria > Thermotogota > Kosmotoga)
Derived from the reference map by orthology, which does not show that the pathway is active here.

Reactions:
L-Tyrosine <=> 3-(4-Hydroxyphenyl)pyruvate. L-Tyrosine + 2-Oxoglutarate <=> 3-(4-Hydroxyphenyl)pyruvate + L-Glutamate (R00734, EC 2.6.1.1). Catalysed by aspartate aminotransferase: Kole_1927, Kole_1492.
3,4-Dihydroxyphenylethyleneglycol <=> 3,4-Dihydroxymandelaldehyde. 3,4-Dihydroxyphenylethyleneglycol + NAD+ <=> 3,4-Dihydroxymandelaldehyde + NADH + H+ (R04880, EC 1.1.1.1). Catalysed by alcohol dehydrogenase: Kole_1524.

Name of this pathway: Tyrosine metabolism - Kosmotoga olearia
KEGG pathway kol00350
Class: Metabolism > Amino acid metabolism
